Fatty Acid Metabolism in Mycobacterium phlei CCUG 21000
Subsystem of EMBL GEMs Mycobacterium phlei CCUG 21000, a genome-scale metabolic model of Mycobacterium phlei CCUG 21000. It holds 12 reactions and 8 genes.
The model file names no subsystems; reactions are grouped by the subsystem or pathway that their identifiers have in BiGG, VMH, KEGG or MetaCyc, so a group may be only a fragment of its pathway.

1. Palmitoyl CoA desaturase  n C160CoA   n C161CoA (DESAT16), EC 1.14.19.1
   H+ + Nicotinamide adenine dinucleotide phosphate - reduced + O2 + Palmitoyl-CoA (n-C16:0CoA) -> 2 H2O + Hexadecenoyl-CoA (n-C16:1CoA) + Nicotinamide adenine dinucleotide phosphate  (cytosol)
   Genes: DYB71_RS08320

2. Stearoyl CoA desaturase  n C180CoA   n C181CoA (DESAT18), EC 1.14.19.1
   H+ + Nicotinamide adenine dinucleotide phosphate - reduced + O2 + Stearoyl-CoA (n-C18:0CoA) -> 2 H2O + Nicotinamide adenine dinucleotide phosphate + Octadecenoyl-CoA (n-C18:1CoA)  (cytosol)
   Genes: DYB71_RS03605 or DYB71_RS20760

3. Fatty acid oxidation (tetradecanoate) (FAO1)
   ATP + 7 Coenzyme A + 6 Flavin adenine dinucleotide oxidized + 6 H2O + 6 Nicotinamide adenine dinucleotide + Tetradecanoate (n-C14:0) -> 7 Acetyl-CoA + AMP + 6 Flavin adenine dinucleotide reduced + 6 H+ + 6 Nicotinamide adenine dinucleotide - reduced + Diphosphate  (cytosol)
   Genes: DYB71_RS19040 and DYB71_RS03865 and DYB71_RS03860 and WP_061480834.1

4. FAO10
   ATP + 9 Coenzyme A + 7 Flavin adenine dinucleotide oxidized + 8 H2O + 8 Nicotinamide adenine dinucleotide + Octadecenoate (n-C18:1) -> 9 Acetyl-CoA + AMP + 7 Flavin adenine dinucleotide reduced + 8 H+ + 8 Nicotinamide adenine dinucleotide - reduced + Diphosphate  (cytosol)
   Genes: DYB71_RS19040 and DYB71_RS03865 and DYB71_RS03860 and WP_061480834.1

5. FAO11
   ATP + 8 Coenzyme A + 6 Flavin adenine dinucleotide oxidized + 7 H2O + Hexadecenoate (n-C16:1) + 7 Nicotinamide adenine dinucleotide -> 8 Acetyl-CoA + AMP + 6 Flavin adenine dinucleotide reduced + 7 H+ + 7 Nicotinamide adenine dinucleotide - reduced + Diphosphate  (cytosol)
   Genes: DYB71_RS19040 and DYB71_RS03865 and DYB71_RS03860 and WP_061480834.1

6. Malonyl-CoA Decarboxylase cytoplasmic (MCD), EC 4.1.1.9
   H+ + Malonyl-CoA -> Acetyl-CoA + CO2  (cytosol)
   Genes: DYB71_RS09195

7. PLCD
   H2O + Phosphatidyl 1D myo inositol -> 1,2-Diacyl-sn-glycerol (dihexadecanoyl, n-C16:0) + H+ + 1D-myo-Inositol 1-phosphate  (cytosol)

8. PLIPA1E160, EC 3.1.1.32
   H2O + Phosphatidylethanolamine (dihexadecanoyl, n-C16:0) -> 2-Acyl-sn-glycero-3-phosphoethanolamine (n-C16:0) + H+ + Hexadecanoate (n-C16:0)  (cytosol)

9. Fatty acid oxidation (n-C16:0) (FAO2)
   ATP + 8 Coenzyme A + 7 Flavin adenine dinucleotide oxidized + 7 H2O + Hexadecanoate (n-C16:0) + 7 Nicotinamide adenine dinucleotide -> 8 Acetyl-CoA + AMP + 7 Flavin adenine dinucleotide reduced + 7 H+ + 7 Nicotinamide adenine dinucleotide - reduced + Diphosphate  (cytosol)
   Genes: DYB71_RS19040 and DYB71_RS03865 and DYB71_RS03860 and WP_061480834.1

10. PLIPA1E180, EC 3.1.1.32
   H2O + Phosphatidylethanolamine (dioctadecanoyl, n-C18:0) -> 2-Acyl-sn-glycero-3-phosphoethanolamine (n-C18:0) + H+ + Octadecanoate (n-C18:0)  (cytosol)

11. Fatty acid oxidation (octadecanoate) (FAO3)
   ATP + 9 Coenzyme A + 8 Flavin adenine dinucleotide oxidized + 8 H2O + 8 Nicotinamide adenine dinucleotide + Octadecanoate (n-C18:0) -> 9 Acetyl-CoA + AMP + 8 Flavin adenine dinucleotide reduced + 8 H+ + 8 Nicotinamide adenine dinucleotide - reduced + Diphosphate  (cytosol)
   Genes: DYB71_RS19040 and DYB71_RS03865 and DYB71_RS03860 and WP_061480834.1

12. FAS200
   3 H+ + Malonyl-CoA + 2 Nicotinamide adenine dinucleotide phosphate - reduced + Octadecanoate (n-C18:0) -> CO2 + Coenzyme A + H2O + 2 Nicotinamide adenine dinucleotide phosphate + Arachidic acid  (cytosol)